Aspirin ADME

Organism: Xenopus tropicalis
Source: Reactome R-XTR-9749641; GO: xenobiotic metabolic process (GO:0006805)

Inferred computationally, by protein orthology, from the curated human pathway; names of forms and residue numbers follow that pathway's proteins.

Part of: Drug ADME

References, PMID: 602882, 4208101, 3888490, 9210194, 1980, 4823623, 1673839, 22674043

Steps, following the curated links (steps without a link are placed after those that make their inputs):

Step 1. CES1,CES2 hydrolyze ASA- to ST
Reaction: ASA- (hepatocyte) + H2O -> acetate + H+ + ST (hepatocyte)
Compartment: endoplasmic reticulum lumen
Catalysed by: CES1 trimer, carboxylic ester hydrolase activity (EC 3.1.1.1)
Where:
  ASA- (hepatocyte) = acetylsalicylate
  ST (hepatocyte) = salicylate
  CES1 trimer = complex of 3 Ghost homologue of CES1
References, PMID: 16837570, 5013373, 16943252, 7206363, 28677105, 9144407, 22674043, 16858120
Next: step 5, step 2

Step 2. CYP2,3 cytochromes hydroxylate ST to 2,5-DHBA
Reaction: O2 + ST (hepatocyte) -> 2,5-DHBA + H2O
Compartment: endoplasmic reticulum lumen
Catalysed by: CYP1A2,2C8,2C9,2D6,2E1,3A4 [endoplasmic reticulum membrane], monooxygenase activity
Where:
  2,5-DHBA = 2,5-dihydroxybenzoate
  CYP1A2,2C8,2C9,2D6,2E1,3A4 = any of CYP2D6 (LOC100495359), Homologues of CYP2E1, Homologues of CYP3A4
  Homologues of CYP2E1 = any of CYP2E1 (XB5919979), CYP2E1 (cyp2h2)
  Homologues of CYP3A4 = any of CYP3A4, CYP3A4 (cyp3a5), CYP3A4 (cyp3a4.2)
References, PMID: 3342084, 25840124

Step 3. ACSM2B-like proteins transform 2,5-DHBA to 2,5-DHB-CoA
Reaction: CoA + ATP + 2,5-DHBA -> 2,5-DHB-CoA + AMP + PPi
Compartment: mitochondrial matrix
Catalysed by: acsm3, CoA-ligase activity
Where:
  CoA = coenzyme A(4-)
  2,5-DHB-CoA = 2,5-dihydroxybenzoyl-CoA
References, PMID: 3705620, 12616642, 10434065, 5862532
Next: step 4

Step 4. 2,5-DHBA-CoA forms an amide bond with glycine
Reaction: 2,5-DHB-CoA + Gly -> CoA + gentisuric acid
Compartment: mitochondrial matrix
Catalysed by: glyatl2, glycine N-benzoyltransferase activity (EC 2.3.1.71)
Where:
  Gly = glycine zwitterion
References, PMID: 3705620, 7802672, 931988

Step 5. CYP2,3 cytochromes hydroxylate ST to 2,3-DHBA
Reaction: ST (hepatocyte) + O2 -> H2O + 2,3-DHBA
Compartment: endoplasmic reticulum lumen
Catalysed by: CYP1A2,2C8,2C9,2D6,2E1,3A4 [endoplasmic reticulum membrane], monooxygenase activity
Where:
  2,3-DHBA = 2,3-dihydroxybenzoate
References, PMID: 3342084, 25840124

Step 6. BCHE hydrolyzes ASA-
Reaction: ASA- + H2O -> ST + acetate + H+
Compartment: extracellular region
Catalysed by: BCHE, hydrolase activity, acting on ester bonds (EC 3.1)
Where:
  ASA- = acetylsalicylate
  ST = salicylate
References, PMID: 6777177, 6838677
Next: step 8

Step 7. ASA- acetylates ALB
Reaction: ALB + 2 ASA- -> ST + acetyl-ALB (alb)
Compartment: extracellular region
Where:
  acetyl-ALB (alb): with N6-acetyl-L-lysine at 223, N6-acetyl-L-lysine at 543
References, PMID: 19836360, 5773090
Next: step 8

Step 8. ALB binds ST
Reaction: ST + ALB -> alb {uncategorized protein modification}
Compartment: extracellular region
References, PMID: 13741103, 975718, 1783992

Step 9. SLCO2B1-1 transports ASA- from extracellular region to cytosol of GI cells
Reaction: ASA- [extracellular region] -> ASA- (GI cell) [cytosol]
Catalysed by: slco2b1 [plasma membrane], secondary active transmembrane transporter activity
Where:
  ASA- (GI cell) = acetylsalicylate
References, PMID: 18582575, 15911216, 13929721
Leads on, in another pathway, to: ASA- acetylates PTGS2 (in Synthesis of Prostaglandins (PG) and Thromboxanes (TX)); ASA- acetylates PTGS1 (in Synthesis of Prostaglandins (PG) and Thromboxanes (TX))

Step 10. MCTs mediate proton-coupled transport of monocarboxylates and ketone bodies
Reaction: MCT substrates [extracellular region] + H+ [extracellular region] -> MCT substrates [cytosol] + H+ [cytosol]
Catalysed by: SLC16A1:BSG [plasma membrane], monocarboxylic acid transmembrane transporter activity
Where:
  MCT substrates = any of LACT, ACA, bHBA, PYR, ASA-, ST
  LACT = (S)-lactic acid
  ACA = acetoacetic acid
  bHBA = 3-hydroxybutyrate
  PYR = pyruvate
  SLC16A1:BSG = complex of slc16a1, BSG
References, PMID: 24265240, 10590411, 18582575, 8124722, 15911216, 17701893, 13929721
Follows, from another pathway: SLC22A12 exchanges extracellular urate for cytosolic LACT (in Organic anion transport by SLC22 transporters)
Leads on, in another pathway, to: ASA- acetylates PTGS2 (in Synthesis of Prostaglandins (PG) and Thromboxanes (TX)); ASA- acetylates PTGS1 (in Synthesis of Prostaglandins (PG) and Thromboxanes (TX)); SLC22A12 exchanges extracellular urate for cytosolic LACT (in Organic anion transport by SLC22 transporters)

Step 11. ABCC2, ABCC3 transport salicylate metabolites out of hepatic cells
Reaction: salicylate metabolites [cytosol] + H2O [cytosol] + ATP [cytosol] -> ADP [cytosol] + salicylate metabolites [extracellular region] + Pi [cytosol]
Catalysed by: ABCC2, ABCC3 [plasma membrane], ABC-type transporter activity
Where:
  salicylate metabolites = any of gentisuric acid, SUA, 2,3-dihydroxybenzoate, 2,5-dihydroxybenzoate, SAAG, SAPG
  SUA = salicyluric acid
  SAAG = salicylic acyl beta-D-glucuronide (1-)
  SAPG = 1-salicylate O-glucuronide(1-)
  ABCC2, ABCC3 = any of ABCC2, ABCC3
References, PMID: 10220572, 11581266

Participating genes (15): LOC100495359, XB5919979, abcc2, abcc3, acsm3, alb, bche, bsg, cyp2h2, cyp3a4, cyp3a4.2, cyp3a5, glyatl2, slc16a1, slco2b1